Inositol phosphate metabolism in Enterobacter cloacae ERR2221156
Subsystem of AGORA2 Enterobacter cloacae ERR2221156, a genome-scale metabolic model of Enterobacter cloacae ERR2221156, version 2.01. It holds 8 reactions and 5 genes.

- 2-Inosose -> D-2,3-Diketo 4-deoxy-epi-inositol + Water in the cytosol. 2-Inosose dehydratase (EC 4.2.1.44), encoded by ERR2221156.contigs.RAST.CDS.2786. MetaNetX MNXR73960.
- D-2,3-Diketo 4-deoxy-epi-inositol + Water -> 2-deoxy-5-keto-D-gluconic acid + proton in the cytosol. D-2,3-Diketo 4-deoxy-epi-inositol dehydratase (EC 3.7.1), encoded by ERR2221156.contigs.RAST.CDS.2793. MetaNetX MNXR87216.
- 5-Deoxy glucuronic acid <-> 2-deoxy-5-keto-D-gluconic acid in the cytosol. 5-deoxy-glucuronate isomerase (EC 5.3.1.-) (EC 5.3.1.30), encoded by ERR2221156.contigs.RAST.CDS.2785. MetaNetX MNXR18179.
- ATP + 2-deoxy-5-keto-D-gluconic acid -> ADP + 6-phosphonato-5-dehydro-2-deoxy-D-gluconate(3-) + proton in the cytosol. 2-Deoxy-5-Keto-D-gluconate kinase (EC 2.7.1.92), encoded by ERR2221156.contigs.RAST.CDS.2785 and ERR2221156.contigs.RAST.CDS.2787. MetaNetX MNXR8291.
- D-2,3-Diketo 4-deoxy-epi-inositol + Water -> 5-Deoxy glucuronic acid + proton in the cytosol. D-2,3-Dikety 4-deoxy-epi-inisitol dehydratase (EC 3.7.1.22), encoded by ERR2221156.contigs.RAST.CDS.2793. MetaNetX MNXR75503.
- Water + 1D-myo-inositol 1-phosphate(2-) -> myo-inositol + hydrogenphosphate in the cytosol. Myo-Inositol 1-Phosphatase (EC 3.1.3.25), encoded by ERR2221156.contigs.RAST.CDS.2840. Rhea 27673; KEGG R01185; MetaNetX MNXR101570.
- Water + 1D-myo-inositol 3-phosphate(2-) -> myo-inositol + hydrogenphosphate in the cytosol. Myo-Inositol 3-Phosphatase (EC 3.1.3.25), encoded by ERR2221156.contigs.RAST.CDS.2840. Rhea 30742; KEGG R01187; MetaNetX MNXR101574.
- Water + 1D-myo-inositol 4-phosphate(2-) -> myo-inositol + hydrogenphosphate in the cytosol. Myo-Inositol 4-Phosphatase (EC 3.1.3.25), encoded by ERR2221156.contigs.RAST.CDS.2840. Rhea 30738; KEGG R01186; MetaNetX MNXR101579.

Genes: ERR2221156.contigs.RAST.CDS.2786, ERR2221156.contigs.RAST.CDS.2785, ERR2221156.contigs.RAST.CDS.2787, ERR2221156.contigs.RAST.CDS.2793, ERR2221156.contigs.RAST.CDS.2840